# Biosynthesis of various siderophores - Natrinema halophilum
KEGG pathway haly00975
Organism: Natrinema halophilum (Prokaryotes > Archaea > Methanobacteriota > Natrinema)
Projected from a reference pathway through KEGG orthologs, so not all of it need apply to this organism.
Class: Metabolism > Biosynthesis of other secondary metabolites

[Reactions]
Links L-Aspartate 4-semialdehyde and L-2,4-Diaminobutanoate. L-Glutamate + L-Aspartate 4-semialdehyde <=> 2-Oxoglutarate + L-2,4-Diaminobutanoate (R06977, EC 2.6.1.76). Catalysed by diaminobutyrate-2-oxoglutarate transaminase: HYG82_09870, HYG82_14435.
Links L-2,4-Diaminobutanoate and 1,3-Diaminopropane. L-2,4-Diaminobutanoate <=> 1,3-Diaminopropane + CO2 (R07650, EC 4.1.1.86). Catalysed by L-2,4-diaminobutyrate decarboxylase: HYG82_14440.
Cadaverine + FADH2 + Oxygen <=> N-Hydroxycadaverine + FAD + H2O (R13598, EC 1.14.13.-). Catalysed by putrescine/cadaverine/1,3-diaminopropane N-hydroxylase: HYG82_14455.

[Other genes on the map]
HYG82_18640: IucA/IucC family siderophore biosynthesis protein [K23446; EC 6.3.2.58]
